L-phenylalanine degradation in Fusarium mangiferae

Class: Amino-acid degradation. Proteins placed by automatic annotation (unreviewed entries).

Sub-pathway: acetoacetate and fumarate from L-phenylalanine
Step 6 of 6: fumarylacetoacetase (EC 3.7.1.2). Genes: FMAN_06573 (A0A1L7SHJ2), FMAN_05402 (A0A1L7SUW9), FMAN_08480 (A0A1L7TJ51), FMAN_10076 (A0A1L7TX92)
  4-fumarylacetoacetate + H2O = acetoacetate + fumarate + H(+) [RHEA:10244]

Not placed at a step:
Other members. Genes: FMAN_05633 (A0A1L7SWI5), FMAN_05401 (A0A1L7SWP7), FMAN_08861 (A0A1L7T1B5), FMAN_06989 (A0A1L7T8Q6), FMAN_10962 (A0A1L7TIG7), FMAN_08273 (A0A1L7TUF9)
